Pag.B13G000015.1.v3.1
Organism: Populus alba x Populus glandulosa

Receptors in cell-cell communication lists:
- Pag.A14G001726.1.v3.1: listed by PlantPhoneDB; from orthologs
- Pag.A14G001746.1.v3.1: listed by PlantPhoneDB; from orthologs
- Pag.B14G001653.1.v3.1: listed by PlantPhoneDB; from orthologs